Carnitine metabolism in Cytobacillus depressus

Class: Amine and polyamine metabolism. Proteins placed by automatic annotation (unreviewed entries).

Member: carnitine 3-dehydrogenase (EC 1.1.1.108). Genes: F7731_15285 (A0A6L3V5P6)
  carnitine + NAD(+) = 3-dehydrocarnitine + NADH + H(+) [RHEA:19265]
